MapMan bin: Chromatin organisation > post-translational histone modification > histone lysine methylation > class-I histone methyltransferase activities
Species: Prasinoderma coloniale
Database: MapMan bin assignment (PLAZA 5.0)
Identifier: 12.3.3.2
Parent bin: Chromatin organisation > post-translational histone modification > histone lysine methylation
Child terms with annotated genes: Chromatin organisation > post-translational histone modification > histone lysine methylation > class-I histone methyltransferase activities > PRC2 histone methylation complex (6)

Chromatin organisation > post-translational histone modification > histone lysine methylation > class-I histone methyltransferase activities > PRC2 histone methylation complex (6):
- PRCOL_00000299
- PRCOL_00001232
- PRCOL_00002866
- PRCOL_00005758
- PRCOL_00006086
- PRCOL_00006753
